MapMan bin: Phytohormone action > brassinosteroid > biosynthesis > steroid 3-dehydrogenase (CPD)
Species: Acer truncatum
Database: MapMan bin assignment (PLAZA 5.0)
Identifier: 11.3.1.2
Parent bin: Phytohormone action > brassinosteroid > biosynthesis

Genes assigned to this bin (1):
- Atru.chr12.23
